Butanoate metabolism - Notechis scutatus (mainland tiger snake)
KEGG pathway nss00650
Organism: Notechis scutatus (mainland tiger snake) (Eukaryotes > Animals > Reptiles > Squamata)
Genes are placed on KEGG's reference pathway by orthology. The organism may not use every step.
Class: Metabolism > Carbohydrate metabolism

## GABA (gamma-Aminobutyrate) shunt (module M00027, complete in this genome)
1) L-Glutamate => 4-Aminobutanoate. L-Glutamate <=> 4-Aminobutanoate + CO2 (R00261, EC 4.1.1.15). Catalysed by glutamate decarboxylase: GAD2 (113414964), 113417145, GAD1 (113418718).
2) 4-Aminobutanoate <=> Succinate semialdehyde. 4-Aminobutanoate + 2-Oxoglutarate <=> Succinate semialdehyde + L-Glutamate (R01648, EC 2.6.1.19). Catalysed by 4-aminobutyrate aminotransferase / (S)-3-amino-2-methylpropionate transaminase: ABAT (113425664).
3) Succinate semialdehyde => Succinate. Succinate semialdehyde + NAD+ + H2O <=> Succinate + NADH + H+ (R00713, EC 1.2.1.24). Catalysed by succinate-semialdehyde dehydrogenase: ALDH5A1 (113413591).

## Ketone body biosynthesis, acetyl-CoA => acetoacetate/3-hydroxybutyrate/acetone (module M00088, partly present)
1) Acetyl-CoA <=> Acetoacetyl-CoA. 2 Acetyl-CoA <=> CoA + Acetoacetyl-CoA (R00238, EC 2.3.1.9). Catalysed by acetyl-CoA C-acetyltransferase: ACAT2 (113417058), ACAT1 (113423790).
2) Acetoacetyl-CoA + Acetyl-CoA => (S)-3-Hydroxy-3-methylglutaryl-CoA. (S)-3-Hydroxy-3-methylglutaryl-CoA + CoA <=> Acetyl-CoA + H2O + Acetoacetyl-CoA (R01978, EC 2.3.3.10). Catalysed by hydroxymethylglutaryl-CoA synthase: HMGCS1 (113411411), HMGCS2 (113421445).
3) (S)-3-Hydroxy-3-methylglutaryl-CoA => Acetoacetate + Acetyl-CoA. (S)-3-Hydroxy-3-methylglutaryl-CoA <=> Acetyl-CoA + Acetoacetate (R01360, EC 4.1.3.4). Catalysed by hydroxymethylglutaryl-CoA lyase: HMGCLL1 (113410528), HMGCL (113420646).
4) Acetoacetate <=> (R)-3-Hydroxybutanoate. (R)-3-Hydroxybutanoate + NAD+ <=> Acetoacetate + NADH + H+ (R01361, EC 1.1.1.30). Catalysed by 3-hydroxybutyrate dehydrogenase: BDH1 (113425176), 113425177.
5) From the product of step 3: Acetoacetate => Acetone. Reaction R01366. No gene is listed for this step.

## Further reactions
Acetoacetate <=> Acetoacetyl-CoA. Succinyl-CoA + Acetoacetate <=> Succinate + Acetoacetyl-CoA (R00410, EC 2.8.3.5). Catalysed by 3-oxoacid CoA-transferase: OXCT1 (113411404).
Acetoacetate => Acetoacetyl-CoA. ATP + Acetoacetate + CoA <=> AMP + Diphosphate + Acetoacetyl-CoA (R01357, EC 6.2.1.16). Catalysed by acetoacetyl-CoA synthetase: AACS (113427545).
Butanoyl-CoA => Crotonoyl-CoA. Butanoyl-CoA + FAD <=> FADH2 + Crotonoyl-CoA (R01175, EC 1.3.8.1). Catalysed by butyryl-CoA dehydrogenase: ACADS (113425858).
Butanoic acid => Butanoyl-CoA. ATP + Butanoic acid + CoA <=> AMP + Diphosphate + Butanoyl-CoA (R01176, EC 6.2.1.2). Catalysed by medium-chain acyl-CoA synthetase: 113424078, ACSM3 (113424093), 113424094, 113424095, 113430561.
Crotonoyl-CoA <=> (S)-3-Hydroxybutanoyl-CoA. (S)-3-Hydroxybutanoyl-CoA <=> Crotonoyl-CoA + H2O (R03026, EC 4.2.1.17). Catalysed by enoyl-CoA hydratase: ECHS1 (113426162); enoyl-CoA hydratase / 3-hydroxyacyl-CoA dehydrogenase / 3,2-trans-enoyl-CoA isomerase: EHHADH (113426038); enoyl-CoA hydratase / long-chain 3-hydroxyacyl-CoA dehydrogenase: HADHA (113414594).
(S)-3-Hydroxybutanoyl-CoA <=> Acetoacetyl-CoA. (S)-3-Hydroxybutanoyl-CoA + NAD+ <=> Acetoacetyl-CoA + NADH + H+ (R01975, EC 1.1.1.35). Catalysed by 3-hydroxyacyl-CoA dehydrogenase: HADH (113412824); enoyl-CoA hydratase / 3-hydroxyacyl-CoA dehydrogenase / 3,2-trans-enoyl-CoA isomerase: EHHADH.
2-Oxoglutarate => 2-Hydroxyglutarate. 2-Hydroxyglutarate + FAD <=> 2-Oxoglutarate + FADH2 (R03534, EC 1.1.99.2). Catalysed by 2-hydroxyglutarate dehydrogenase: L2HGDH (113414131).

## Modules complete in this genome
GABA (gamma-Aminobutyrate) shunt (M00027)
